Malonyl-CoA biosynthesis in Pseudovibrio axinellae

Class: Lipid metabolism. Proteins placed by automatic annotation (unreviewed entries).

Sub-pathway: malonyl-CoA from acetyl-CoA
Step 1 of 1: biotin carboxylase (EC 6.3.4.14). Genes: accC (PsAD2_00249, A0A161XHW0)
  N(6)-biotinyl-L-lysyl-[protein] + hydrogencarbonate + ATP = N(6)-carboxybiotinyl-L-lysyl-[protein] + ADP + phosphate + H(+) [RHEA:13501]
Step 1 of 1: acetyl-CoA carboxytransferase (EC 2.1.3.15). Genes: accA_1 (PsAD2_00160, A0A161VD17), accA_2 (PsAD2_03145, A0A161WAS9), accD (PsAD2_01737, A0A165Z2K1)
  N(6)-carboxybiotinyl-L-lysyl-[protein] + acetyl-CoA = N(6)-biotinyl-L-lysyl-[protein] + malonyl-CoA [RHEA:54728]
